Organism: Prevotella bivia DSM 20514. Proteins placed by automatic annotation (unreviewed entries).

Member: 3-deoxy-8-phosphooctulonate synthase (EC 2.5.1.55). Genes: PrebiDRAFT_1746 (I4ZB43)
  D-arabinose 5-phosphate + phosphoenolpyruvate + H2O = 3-deoxy-alpha-D-manno-2-octulosonate-8-phosphate + phosphate [RHEA:14053]

Pathway: lipopolysaccharide biosynthesis (bacterial outer membrane biogenesis) in Prevotella bivia DSM 20514.
